Pathway: ECM-receptor interaction - Gadus morhua (Atlantic cod)
KEGG pathway gmh04512
Organism: Gadus morhua (Atlantic cod) (Eukaryotes > Animals > Fishes > other Teleostei)
The steps and any description are KEGG's general ones. This genome's genes are matched to them by orthology.
Class: Environmental Information Processing > Signaling molecules and interaction

[Interactions and regulation (reference wiring, genes placed by orthology)]
* Key: -> activation, -| inhibition, => induced expression, =| repressed expression, --- binding, -+- dissociation, ..> indirect effect, -/- lost interaction, ... state change.
* col9a1c group (col9a1c, col9a2, 115548344 [COL4A], 115548346 [COL4A]) -> the complex of itgb1/115548772 [ITGB1] + itga1
* lamc1 group (lamc1, lamb1a, lama2, lama1, lama5, lama3, lama4, lamb3, lamb4, lamc2, lamc3, 115542660 [LAMB1]) -> the complex of itgb1/115548772 [ITGB1] + itga1
* col9a1c group -> the complex of itga2.2 + itgb1/115548772 [ITGB1]
* lamc1 group -> the complex of itga2.2 + itgb1/115548772 [ITGB1]
* fn1a/fn1b -> the complex of itga8 + itgb1/115548772 [ITGB1]
* vtnb -> the complex of itga8 + itgb1/115548772 [ITGB1]
* the complex of npnta/115529662 [NPNT] + frem1a/frem2b + fras1 -> the complex of itga8 + itgb1/115548772 [ITGB1]
* vtnb -> the complex of itgav + itgb3b/itgb3a
* fn1a/fn1b -> the complex of itgav + itgb3b/itgb3a
* vwf -> the complex of itgav + itgb3b/itgb3a
* col9a1c group -> cd44b
* cd44b is linked to Hyaluronic acid via Hyaluronic acid
* fn1a/fn1b -> cd44b
* lamc1 group -> cd44b
* col9a1c group -> sdc4
* fn1a/fn1b -> sdc4
* chad -> the complex of itga2.2 + itgb1/115548772 [ITGB1]
* lamc1 group -> the complex of itga3b/115548764 [ITGA3] + itgb1/115548772 [ITGB1]
* reln -> the complex of itga3b/115548764 [ITGA3] + itgb1/115548772 [ITGB1]
* thbs1b group (thbs1b, thbs1a, thbs4b, thbs4a, thbs3a, comp, thbs2a, 115531122 [THBS2S]) -> the complex of itga3b/115548764 [ITGA3] + itgb1/115548772 [ITGB1]
* col9a1c group -> the complex of itga3b/115548764 [ITGA3] + itgb1/115548772 [ITGB1]
* col9a1c group -> the complex of itga9 + itgb1/115548772 [ITGB1]
* lamc1 group -> the complex of itga9 + itgb1/115548772 [ITGB1]
* thbs1b group -> the complex of itgav + itgb3b/itgb3a
* vtnb -> itgb3b/itgb3a
* fn1a/fn1b -> itgb3b/itgb3a
* vwf -> itgb3b/itgb3a
* thbs1b group -> itgb3b/itgb3a
* thbs1b group -> sdc4
* lamc1 group -> sv2bb/sv2a/sv2ba
* fn1a/fn1b -> the complex of itga3b/115548764 [ITGA3] + itgb1/115548772 [ITGB1]
* fn1a/fn1b -> itgb1/115548772 [ITGB1]
* col9a1c group -> the complex of itga10 + itgb1/115548772 [ITGB1]
* col9a1c group -> the complex of itga11b/itga11a + itgb1/115548772 [ITGB1]
* fn1a/fn1b -> the complex of itgav + itgb1/115548772 [ITGB1]
* vtnb -> the complex of itgav + itgb5
* fn1a/fn1b -> the complex of itgb6 + itgav
* thbs1b group -> cd36
* vwf -> the complex of gp9 + gp1bb + gp1ba + 115555839 [GP5]
* fn1a/fn1b -> the complex of itga5/115543433 [ITGA5] + itgb1/115548772 [ITGB1]
* lamc1 group -> the complex of itga6a/115549061 [ITGA6] + itgb1/115548772 [ITGB1]
* vtnb -> the complex of itgav + itgb1/115548772 [ITGB1]
* col9a1c group -> the complex of itgb8 + itgav
* fn1a/fn1b -> the complex of itgb8 + itgav
* lamc1 group -> the complex of itgb8 + itgav
* lamc1 group -> dag1/115543927 [DAG1]
* hspg2 -> dag1/115543927 [DAG1]
* lamc1 group -> the complex of itga7 + itgb1/115548772 [ITGB1]
* fn1a/fn1b -> itgb7/115559126 [ITGB7]
* vtnb -> the complex of itgb8 + itgav
* lamc1 group -> the complex of itgb4 + itga6a/115549061 [ITGA6]
* hmmr is linked to Hyaluronic acid via Hyaluronic acid

[Genes]
* vwf (115550386): (RefSeq) von Willebrand factor isoform X1 [K03900]
* 115531122: thrombospondin-2-like [K04659]
* thbs4b (115542506): thrombospondin-4-B-like [K04659]
* thbs4a (115545371): thrombospondin-4-B-like [K04659]
* thbs3a (115545944): (RefSeq) thrombospondin-3 [K04659]
* comp (115556266): (RefSeq) cartilage oligomeric matrix protein [K04659]
* thbs2a (115559600): (RefSeq) thrombospondin-2 isoform X1 [K04659]
* lamc1 (115548890): laminin, gamma 1 [K05635]
* 115542660: laminin, beta 1 [K05636]
* lamb1a (115550494): laminin, beta 1 [K05636]
* lama2 (115534499): laminin, alpha 1/2 [K05637]
* lama1 (115537499): laminin, alpha 1/2 [K05637]
* fn1a (115532762): fibronectin-like [K05717]
* fn1b (115558472): fibronectin-like isoform X1 [K05717]
* itgb1 (115537051): (RefSeq) integrin beta-1 isoform X1 [K05719]
* 115548772: integrin beta-1-like [K05719]
* 115548344: collagen alpha-4(IV) chain-like [K06237]
* 115548346: collagen alpha-5(IV) chain-like [K06237]
* lama5 (115541085): laminin, alpha 3/5 [K06240]
* lama3 (115548179): laminin, alpha 3/5 [K06240]
* lama4 (115534254): laminin, alpha 4 [K06241]
* lamb3 (115557300): laminin, beta 3 [K06244]
* lamb4 (115551111): laminin, beta 4 [K06245]
* lamc2 (115549475): laminin, gamma 2 [K06246]
* lamc3 (115542128): laminin, gamma 3 [K06247]
* chad (115531166): chondroadherin [K06248]
* reln (115550632): reelin [K06249; EC 3.4.21.-]
* vtnb (115547625): vitronectin-like [K06251]
* hspg2 (115546717): basement membrane-specific heparan sulfate proteoglycan core protein [K06255]
* cd44b (115550488): CD44 antigen [K06256]
* sv2bb (115550905): synaptic vesicle glycoprotein 2B-like [K06258]
* sv2a (115554476): synaptic vesicle glycoprotein 2A-like [K06258]
* sv2ba (115558500): synaptic vesicle glycoprotein 2B-like [K06258]
* cd36 (115532374): (RefSeq) platelet glycoprotein 4 [K06259]
* 115555839: platelet glycoprotein V [K06260]
* gp1ba (115529060): platelet glycoprotein Ib alpha chain [K06261]
* gp1bb (115545048): platelet glycoprotein Ib beta chain [K06262]
* gp9 (115544422): platelet glycoprotein IX [K06263]
* 115543927: dystroglycan 1 [K06265]
* dag1 (115557089): dystroglycan 1 [K06265]
* hmmr (115552430): hyaluronan-mediated motility receptor [K06267]
* itga1 (115541572): (RefSeq) integrin alpha-1 [K06480]
* itga2.2 (115554093): (RefSeq) integrin alpha-2 [K06481]
* itga3b (115530850): (RefSeq) integrin alpha-3 [K06482]
* 115548764: integrin alpha-3-like [K06482]
* itga5 (115541927): (RefSeq) integrin alpha-5 [K06484]
* 115543433: integrin alpha-5-like [K06484]
* itga6a (115533665): (RefSeq) integrin alpha-6 isoform X1 [K06485]
* 115549061: integrin alpha-6-like isoform X1 [K06485]
* itgav (115560962): (RefSeq) integrin alpha-V isoform X1 [K06487]
* itgb3b (115530629): (RefSeq) integrin beta-3 [K06493]
* itgb3a (115559050): integrin beta-3-like [K06493]
* itgb4 (115530812): (RefSeq) integrin beta-4 isoform X1 [K06525]
* itga7 (115557472): (RefSeq) integrin alpha-7 isoform X1 [K06583]
* itga8 (115554432): (RefSeq) LOW QUALITY PROTEIN: integrin alpha-8 [K06584]
* itga9 (115560030): LOW QUALITY PROTEIN: integrin alpha-9-like [K06585]
* itga10 (115553574): (RefSeq) integrin alpha-10 isoform X1 [K06586]
* itga11b (115550789): integrin alpha-11-like [K06587]
* itga11a (115559021): (RefSeq) integrin alpha-11 isoform X1 [K06587]
* itgb5 (115533256): (RefSeq) integrin beta-5 isoform X1 [K06588]
* itgb6 (115558492): (RefSeq) integrin beta-6 [K06589]
* itgb7 (115557580): (RefSeq) integrin beta-7 [K06590]
* 115559126: integrin beta-7-like isoform X1 [K06590]
* itgb8 (115536040): (RefSeq) integrin beta-8 [K06591]
* 115529662: nephronectin [K06824]
* npnta (115539894): nephronectin [K06824]
* col9a1c (115536035): collagen alpha-1(IX) chain-like [K08131]
* col9a2 (115536171): collagen alpha-2(IX) chain [K08131]
* sdc4 (115556687): syndecan 4 [K16338]
* thbs1b (115534170): thrombospondin-1-like [K16857]
* thbs1a (115543658): thrombospondin-1-like [K16857]
* fras1 (115545384): extracelluar matrix protein FRAS1 [K23379]
* frem1a (115529362): FRAS1-related extracelluar matrix protein 1/2 [K23380]
* frem2b (115561258): FRAS1-related extracelluar matrix protein 1/2 [K23380]
